Polynucleobacter paneuropaeus JS-Aci1-20-B10
============================================

Carbohydrate-active enzymes of this genome, by CAZy family (locus or protein name [GenBank protein]).
Taxonomy ID: 2527775
Lineage: cellular organisms; Bacteria; Pseudomonadati; Pseudomonadota; Betaproteobacteria; Burkholderiales; Burkholderiaceae; Polynucleobacter
Glycoside Hydrolases (GH) in 8 proteins; GlycosylTransferases (GT) in 28 proteins; Carbohydrate Esterases (CE) in 1 proteins; Carbohydrate-Binding Modules (CBM) in 1 proteins

GH3
  G6700_06805 (NagZ) [QWD17422.1]
GH23
  G6700_08860 [QWD18046.1]
  G6700_02025 [QWD16574.1]
  G6700_05505 [QWD18007.1]
GH33
  G6700_06620 [QWD17387.1]
GH73
  G6700_05925 (FlgJ) [QWD18011.1]
GH102
  G6700_00850 [QWD16367.1]
GH103
  G6700_07045 [QWD18020.1]
GT2
  G6700_06700 [QWD17403.1]
  G6700_01640 [QWD16505.1]
  G6700_02325 [QWD16626.1]
  G6700_01655 (fragment) [QWD16508.1]
  G6700_01355 [QWD16455.1]
  G6700_02320 [QWD16625.1]
  G6700_01670 [QWD16511.1]
GT4
  G6700_05360 [QWD17161.1]
  G6700_01665 [QWD16510.1]
  G6700_01805 [QWD16535.1]
GT9
  G6700_08050 (WaaF) [QWD17649.1]
  G6700_01390 (WaaC) [QWD16461.1]
  G6700_02315 [QWD16624.1]
GT11
  G6700_01660 [QWD16509.1]
GT17
  G6700_01360 (fragment) [QWD16456.1]
GT19
  G6700_03230 (LpxB) [QWD16785.1]
GT28
  G6700_00935 (MurG) [QWD17923.1]
GT30
  G6700_07935 [QWD17626.1]
GT41
  G6700_00645 [QWD16329.1]
  G6700_00640 [QWD16328.1]
GT51
  G6700_01195 (MtgA) [QWD16426.1]
  G6700_00495 [QWD16301.1]
GT83
  G6700_06690 [QWD17401.1]
GT104
  G6700_06795 (EarP) [QWD17420.1]
GT119
  G6700_00930 (FtsW) [QWD16380.1]
  G6700_08990 (RodA) [QWD17820.1]
GTnc
  G6700_01795 (fragment) [QWD16533.1]
  G6700_01335 [QWD16451.1]
CE11
  G6700_00970 [QWD17924.1]
CBM50
  G6700_03775 [QWD16886.1]